Cysteine biosynthesis in Conexibacter woesei DSM 14684

Genome GCF_000025265.1 (Actinomycetota); 6 of 8 orthologous groups present.

- CysN, Sulfate adenylyltransferase large subunit (COG2895; EC 2.7.7.4): CWOE_RS27805 (WP_012936992.1, 437 aa)
- CysC, Adenylylsulfate kinase (COG0529; EC 2.7.1.25): CWOE_RS28860 (WP_012937199.1, 214 aa)
- CysH, Phosphoadenylyl sulfate (PAPS) reductase (COG0175; EC 1.8.4.8): CWOE_RS27790 (WP_012936989.1, 224 aa), CWOE_RS27800 (WP_012936991.1, 301 aa)
- CysI, Sulfite reductase beta subunit (hemoprotein) (COG0155; EC 1.8.1.2): CWOE_RS27780 (WP_012936987.1, 609 aa)
- CysE, Serine acetyltransferase (COG1045; EC 2.3.1.30): CWOE_RS17965 (WP_012935061.1, 249 aa)
- CysK, Cysteine synthase (COG0031; EC 2.5.1.47): CWOE_RS04540 (WP_236262238.1, 464 aa), CWOE_RS09205 (WP_012933323.1, 323 aa), CWOE_RS17970 (WP_012935062.1, 309 aa)
Not found in this genome: MET3 (COG2046), CysJ (COG0369)
